# 7 > 13 > 2 > 2

Organism: Solanum tuberosum
Source: MapMan bin assignment (Mercator4 v7, UniTato)

Genes assigned to this bin (1):
- Soltu.DM.07G028440

Identifier: 7.13.2.2
Parent bin: Coenzyme metabolism > tetrapyrrole biosynthesis > uroporphyrinogen III formation
